L-lysine degradation via saccharopine pathway in Lutibacter maritimus

Class: Amino-acid degradation. Proteins placed by automatic annotation (unreviewed entries).

Sub-pathway: glutaryl-CoA from L-lysine
Step 6 of 6: dihydrolipoyllysine-residue succinyltransferase (EC 2.3.1.61). Genes: SAMN04488006_2421 (A0A1I6RFV1)
  N(6)-[(R)-dihydrolipoyl]-L-lysyl-[protein] + succinyl-CoA = N(6)-[(R)-S(8)-succinyldihydrolipoyl]-L-lysyl-[protein] + CoA [RHEA:15213]
